Organism: Halalkalibacter krulwichiae. Proteins placed by automatic annotation (unreviewed entries).

Sub-pathway: L-glutamate from L-proline
Step 1 of 2: proline dehydrogenase (EC 1.5.5.2). Genes: fadM_1 (BkAM31D_04165, A0A1X9M6Q4), fadM_4 (BkAM31D_21845, A0A1X9MFU7), fadM_3 (BkAM31D_19450, A0A1X9MGT1)
  L-proline + a quinone = (S)-1-pyrroline-5-carboxylate + a quinol + H(+) [RHEA:23784]
Step 2 of 2: L-glutamate gamma-semialdehyde dehydrogenase (EC 1.2.1.88). Genes: rocA1_1 (BkAM31D_02605, A0A1X9MB90), rocA1_2 (BkAM31D_19455, A0A1X9MEG7)
  L-glutamate 5-semialdehyde + NAD(+) + H2O = L-glutamate + NADH + 2 H(+) [RHEA:30235]

Pathway: L-proline degradation into L-glutamate (amino-acid degradation) in Halalkalibacter krulwichiae.
